UMP biosynthesis via de novo pathway in Desulfurobacterium atlanticum

Class: Pyrimidine metabolism. Proteins placed by automatic annotation (unreviewed entries).

Sub-pathway: (S)-dihydroorotate from bicarbonate
Step 1 of 3: carbamoyl-phosphate synthase (glutamine-hydrolyzing) (EC 6.3.5.5); glutaminase (EC 3.5.1.2). Genes: carA (SAMN06265340_101194, A0A238XRS4)
  hydrogencarbonate + L-glutamine + 2 ATP + H2O = carbamoyl phosphate + L-glutamate + 2 ADP + phosphate + 2 H(+) [RHEA:18633]
  L-glutamine + H2O = L-glutamate + NH4(+) [RHEA:15889]
Step 1 of 3: carbamoyl-phosphate synthase (glutamine-hydrolyzing) (EC 6.3.5.5); carbamoyl-phosphate synthase (ammonia) (EC 6.3.4.16). Genes: carB (SAMN06265340_10695, A0A238Z7D6)
  hydrogencarbonate + L-glutamine + 2 ATP + H2O = carbamoyl phosphate + L-glutamate + 2 ADP + phosphate + 2 H(+) [RHEA:18633]
  hydrogencarbonate + NH4(+) + 2 ATP = carbamoyl phosphate + 2 ADP + phosphate + 2 H(+) [RHEA:18029]
Step 2 of 3: aspartate carbamoyltransferase (EC 2.1.3.2). Genes: pyrB (SAMN06265340_10254, A0A238Y3U3)
  carbamoyl phosphate + L-aspartate = N-carbamoyl-L-aspartate + phosphate + H(+) [RHEA:20013]
Step 3 of 3: dihydroorotase (EC 3.5.2.3). Genes: pyrC (SAMN06265340_10256, A0A238Y356)
  (S)-dihydroorotate + H2O = N-carbamoyl-L-aspartate + H(+) [RHEA:24296]

Sub-pathway: UMP from orotate
Step 1 of 2: orotate phosphoribosyltransferase (EC 2.4.2.10). Genes: pyrE (SAMN06265340_10764, A0A238ZB87)
  orotidine 5'-phosphate + diphosphate = orotate + 5-phospho-alpha-D-ribose 1-diphosphate [RHEA:10380]
Step 2 of 2: orotidine-5'-phosphate decarboxylase (EC 4.1.1.23). Genes: pyrF (SAMN06265340_103132, A0A238YG52)
  orotidine 5'-phosphate + H(+) = UMP + CO2 [RHEA:11596]

Not placed at a step:
Member. Genes: pyrD (SAMN06265340_10754, A0A238Z949)
  (S)-dihydroorotate + A = orotate + AH2 [RHEA:18073]
